MapMan bin: Enzyme classification > EC_2 transferases > EC_2.5 transferase transferring alkyl or aryl group, other than methyl group
Species: Micromonas commoda
Database: MapMan bin assignment (PLAZA 5.0)
Identifier: 50.2.5
Parent bin: Enzyme classification > EC_2 transferases

Genes assigned to this bin (10):
- MCO02G091
- MCO06G038
- MCO11G095
- MCO11G290
- MCO11G328
- MCO11G363
- MCO11G386
- MCO12G466
- MCO13G064
- MCO13G260
